L-methionine biosynthesis via salvage pathway in Oceanobacillus picturae

Class: Amino-acid biosynthesis. Proteins placed by automatic annotation (unreviewed entries).

Sub-pathway: S-methyl-5-thio-alpha-D-ribose 1-phosphate from S-methyl-5'-thioadenosine (hydrolase route)
Step 1 of 2: adenosylhomocysteine nucleosidase (EC 3.2.2.9); methylthioadenosine nucleosidase (EC 3.2.2.16). Genes: mtnN (BN988_00259, W9A8I7)
  S-methyl-5'-thioadenosine + H2O = 5-(methylsulfanyl)-D-ribose + adenine [RHEA:13617]
  S-adenosyl-L-homocysteine + H2O = S-(5-deoxy-D-ribos-5-yl)-L-homocysteine + adenine [RHEA:17805]
  5'-deoxyadenosine + H2O = 5-deoxy-D-ribose + adenine [RHEA:29859]
